NAD(+) biosynthesis in Pyrococcus abyssi GE5

Class: Cofactor biosynthesis. Proteins placed by automatic annotation (unreviewed entries).

Sub-pathway: nicotinate D-ribonucleotide from nicotinate
Step 1 of 1: nicotinate phosphoribosyltransferase (EC 6.3.4.21). Genes: nadC-like (PAB1131, Q9UXY3)
  5-phospho-alpha-D-ribose 1-diphosphate + nicotinate + ATP + H2O = nicotinate beta-D-ribonucleotide + ADP + phosphate + diphosphate [RHEA:36163]

Sub-pathway: nicotinate D-ribonucleotide from quinolinate
Step 1 of 1: nicotinate-nucleotide diphosphorylase (carboxylating) (EC 2.4.2.19). Genes: PAB2347 (Q9V2R4)
  nicotinate beta-D-ribonucleotide + CO2 + diphosphate = quinolinate + 5-phospho-alpha-D-ribose 1-diphosphate + 2 H(+) [RHEA:12733]
